Carbon fixation pathways in prokaryotes - Anoxybacillus ayderensis
KEGG pathway aayd00720
Organism: Anoxybacillus ayderensis (Prokaryotes > Bacteria > Bacilli > Anoxybacillus)
The steps and any description are KEGG's general ones. This genome's genes are matched to them by orthology.
Only part of this genome's gene assignments is listed here.
Class: Metabolism > Energy metabolism

Phosphate acetyltransferase-acetate kinase pathway, acetyl-CoA => acetate (module M00579, complete in this genome):
(1) Acetyl-CoA <=> Acetyl phosphate. Acetyl-CoA + Orthophosphate <=> CoA + Acetyl phosphate (R00230, EC 2.3.1.8). Catalysed by phosphate acetyltransferase: pta (B379_07350).
(2) Acetyl phosphate <=> Acetate. ATP + Acetate <=> ADP + Acetyl phosphate (R00315, EC 2.7.2.1). Catalysed by acetate kinase: B379_10250.

Reductive citrate cycle (Arnon-Buchanan cycle) (module M00173, partly present):
(1) Acetyl-CoA => Pyruvate. 2 Reduced ferredoxin + Acetyl-CoA + CO2 + 2 H+ <=> 2 Oxidized ferredoxin + Pyruvate + CoA (R01196, EC 1.2.7.1, 1.2.7.11). Catalysed by pyruvate ferredoxin oxidoreductase alpha subunit: B379_14475; pyruvate ferredoxin oxidoreductase gamma subunit: B379_14470; 2-oxoglutarate/2-oxoacid ferredoxin oxidoreductase subunit alpha: B379_15575; 2-oxoglutarate/2-oxoacid ferredoxin oxidoreductase subunit beta: B379_15570.
(2) Pyruvate => Phosphoenolpyruvate. Reaction R00199 or R00206.
(3) Phosphoenolpyruvate => Oxaloacetate. Reaction R00345.
  Alternative to steps 2-3: Pyruvate => Oxaloacetate. ATP + Pyruvate + HCO3- <=> ADP + Orthophosphate + Oxaloacetate (R00344, EC 6.4.1.1). Catalysed by pyruvate carboxylase: pyc (B379_01815).
(4) Oxaloacetate => (S)-Malate. (S)-Malate + NAD+ <=> Oxaloacetate + NADH + H+ (R00342, EC 1.1.1.37). Catalysed by malate dehydrogenase: mdh (B379_10380).
(5) (S)-Malate <=> Fumarate. (S)-Malate <=> Fumarate + H2O (R01082, EC 4.2.1.2). Catalysed by fumarate hydratase, class I: B379_04815.
(6) Fumarate <=> Succinate. Quinone + Succinate <=> Hydroquinone + Fumarate (R02164, EC 1.3.5.1). Catalysed by succinate dehydrogenase flavoprotein subunit: B379_10750; succinate dehydrogenase iron-sulfur subunit: B379_10755; succinate dehydrogenase cytochrome b subunit: B379_10745.
(7) Succinate => Succinyl-CoA. ATP + Succinate + CoA <=> ADP + Orthophosphate + Succinyl-CoA (R00405, EC 6.2.1.5). Catalysed by succinyl-CoA synthetase alpha subunit: B379_01215; succinyl-CoA synthetase beta subunit: B379_01220.
(8) Succinyl-CoA => 2-Oxoglutarate. 2 Reduced ferredoxin + Succinyl-CoA + CO2 + 2 H+ <=> 2 Oxidized ferredoxin + 2-Oxoglutarate + CoA (R01197, EC 1.2.7.11, 1.2.7.3). Catalysed by 2-oxoglutarate/2-oxoacid ferredoxin oxidoreductase subunit alpha: B379_15575; 2-oxoglutarate/2-oxoacid ferredoxin oxidoreductase subunit beta: B379_15570.
(9) 2-Oxoglutarate => Isocitrate. Isocitrate + NADP+ <=> 2-Oxoglutarate + CO2 + NADPH + H+ (R00267, EC 1.1.1.42). Catalysed by isocitrate dehydrogenase: B379_10375.
(10) Isocitrate => cis-Aconitate. Isocitrate <=> cis-Aconitate + H2O (R01900, EC 4.2.1.3). Catalysed by aconitate hydratase A / 2-methylisocitrate dehydratase: acnA (B379_15405).
(11) cis-Aconitate => Citrate. Citrate <=> cis-Aconitate + H2O (R01325, EC 4.2.1.3). Catalysed by aconitate hydratase A / 2-methylisocitrate dehydratase: acnA.
(12) Citrate => (3S)-Citryl-CoA. Reaction R01322.
(13) (3S)-Citryl-CoA => Oxaloacetate + Acetyl-CoA. Reaction R00354.

Further reactions:
  Acetyl-CoA => Malonyl-CoA. ATP + Acetyl-CoA + HCO3- <=> ADP + Orthophosphate + Malonyl-CoA (R00742, EC 6.4.1.2). Catalysed by acetyl-CoA carboxylase, biotin carboxylase subunit: accC (B379_05765), accC (B379_12295); acetyl-CoA carboxylase carboxyl transferase subunit beta: B379_10330.
  (S)-Methylmalonyl-CoA => (R)-Methylmalonyl-CoA. (R)-Methylmalonyl-CoA <=> (S)-Methylmalonyl-CoA (R02765, EC 5.1.99.1). Catalysed by methylmalonyl-CoA/ethylmalonyl-CoA epimerase: mce (B379_12440).
  Acetoacetyl-CoA => Acetyl-CoA. 2 Acetyl-CoA <=> CoA + Acetoacetyl-CoA (R00238, EC 2.3.1.9). Catalysed by acetyl-CoA C-acetyltransferase: B379_07460.
  Formate + Tetrahydrofolate => 10-Formyltetrahydrofolate. Tetrahydrofolate + Formate + ATP <=> ADP + Orthophosphate + 10-Formyltetrahydrofolate (R00943, EC 6.3.4.3). Catalysed by formate--tetrahydrofolate ligase: B379_00305.
  10-Formyltetrahydrofolate => 5,10-Methenyltetrahydrofolate. 5,10-Methenyltetrahydrofolate + H2O <=> 10-Formyltetrahydrofolate + H+ (R01655, EC 3.5.4.9). Catalysed by methylenetetrahydrofolate dehydrogenase (NADP+) / methenyltetrahydrofolate cyclohydrolase: B379_12310.
  5,10-Methenyltetrahydrofolate => 5,10-Methylenetetrahydrofolate. 5,10-Methylenetetrahydrofolate + NADP+ <=> 5,10-Methenyltetrahydrofolate + NADPH (R01220, EC 1.5.1.5). Catalysed by methylenetetrahydrofolate dehydrogenase (NADP+) / methenyltetrahydrofolate cyclohydrolase: B379_12310.

Modules complete in this genome:
  Phosphate acetyltransferase-acetate kinase pathway, acetyl-CoA => acetate (M00579)
